Riboflavin biosynthesis in Hermanssonia centrifuga

Class: Cofactor biosynthesis. Proteins placed by automatic annotation (unreviewed entries).

Sub-pathway: 2-hydroxy-3-oxobutyl phosphate from D-ribulose 5-phosphate
Step 1 of 1: 3,4-dihydroxy-2-butanone-4-phosphate synthase (EC 4.1.99.12). Genes: PHLCEN_2v10139 (A0A2R6NNP8)
  D-ribulose 5-phosphate = (2S)-2-hydroxy-3-oxobutyl phosphate + formate + H(+) [RHEA:18457]

Sub-pathway: riboflavin from 2-hydroxy-3-oxobutyl phosphate and 5-amino-6-(D-ribitylamino)uracil
Step 1 of 2: 6,7-dimethyl-8-ribityllumazine synthase (EC 2.5.1.78). Genes: PHLCEN_2v7828 (A0A2R6NVM2), EW026_g4352 (A0A4S4KHP5)
  (2S)-2-hydroxy-3-oxobutyl phosphate + 5-amino-6-(D-ribitylamino)uracil = 6,7-dimethyl-8-(1-D-ribityl)lumazine + phosphate + 2 H2O + H(+) [RHEA:26152]
